# Protein homeostasis > ubiquitin-proteasome system > ubiquitin-fold protein conjugation > RUB/NEDD8 conjugation (neddylation) > RUB ligase E3 activities > RUB ligase E3 protein (DCN1)

Organism: Solanum lycopersicum
Source: MapMan bin assignment (MapMan store resource 539)

Genes assigned to this bin (2):
- LOC101253207 (uncharacterized LOC101253207)
- Solyc12g017310

Identifier: 19.2.2.3.4.2
Parent bin: Protein homeostasis > ubiquitin-proteasome system > ubiquitin-fold protein conjugation > RUB/NEDD8 conjugation (neddylation) > RUB ligase E3 activities
